Organism: Taibaiella soli. Proteins placed by automatic annotation (unreviewed entries).

Sub-pathway: pyridoxine 5'-phosphate from D-erythrose 4-phosphate
Step 3 of 5: phosphoserine transaminase (EC 2.6.1.52). Genes: serC (DN068_11045, A0A2W2AKX4)
  O-phospho-L-serine + 2-oxoglutarate = 3-phosphooxypyruvate + L-glutamate [RHEA:14329]
  4-(phosphooxy)-L-threonine + 2-oxoglutarate = (R)-3-hydroxy-2-oxo-4-phosphooxybutanoate + L-glutamate [RHEA:16573]
Step 5 of 5: pyridoxine 5'-phosphate synthase (EC 2.6.99.2). Genes: pdxJ (DN068_10145, A0A2W2ADA0)
  3-amino-2-oxopropyl phosphate + 1-deoxy-D-xylulose 5-phosphate = pyridoxine 5'-phosphate + phosphate + 2 H2O + H(+) [RHEA:15265]

Pathway: pyridoxine 5'-phosphate biosynthesis (cofactor biosynthesis) in Taibaiella soli.
